Organism: Candidatus Regiella insecticola LSR1. Proteins placed by automatic annotation (unreviewed entries).

Sub-pathway: carbamoyl phosphate from bicarbonate
Step 1 of 1: carbamoyl-phosphate synthase (glutamine-hydrolyzing) (EC 6.3.5.5). Genes: carA (REG_1336, E0WTH7)
  hydrogencarbonate + L-glutamine + 2 ATP + H2O = carbamoyl phosphate + L-glutamate + 2 ADP + phosphate + 2 H(+) [RHEA:18633]
  L-glutamine + H2O = L-glutamate + NH4(+) [RHEA:15889]
Step 1 of 1: carbamoyl-phosphate synthase (glutamine-hydrolyzing) (EC 6.3.5.5); carbamoyl-phosphate synthase (ammonia) (EC 6.3.4.16). Genes: carB (REG_1335, E0WTH6)
  hydrogencarbonate + L-glutamine + 2 ATP + H2O = carbamoyl phosphate + L-glutamate + 2 ADP + phosphate + 2 H(+) [RHEA:18633]
  hydrogencarbonate + NH4(+) + 2 ATP = carbamoyl phosphate + 2 ADP + phosphate + 2 H(+) [RHEA:18029]

Not placed at a step:
Other members. Genes: argR (REG_0393, E0WR25)

Pathway: L-arginine biosynthesis (amino-acid biosynthesis) in Candidatus Regiella insecticola LSR1.
